1,4-dihydroxy-2-naphthoate biosynthesis in Anabaenopsis elenkinii CCIBt3563

Class: Quinol/quinone metabolism. Proteins placed by automatic annotation (unreviewed entries).

Sub-pathway: 1,4-dihydroxy-2-naphthoate from chorismate
Step 2 of 7: 2-succinyl-5-enolpyruvyl-6-hydroxy-3-cyclohexene-1-carboxylic-acid synthase (EC 2.2.1.9). Genes: menD (IM676_01125, A0A7S6RGR3)
  isochorismate + 2-oxoglutarate + H(+) = 5-enolpyruvoyl-6-hydroxy-2-succinyl-cyclohex-3-ene-1-carboxylate + CO2 [RHEA:25593]
Step 3 of 7: 2-succinyl-6-hydroxy-2,4-cyclohexadiene-1-carboxylate synthase (EC 4.2.99.20). Genes: menH (IM676_06950, A0A7S6RFR6)
  5-enolpyruvoyl-6-hydroxy-2-succinyl-cyclohex-3-ene-1-carboxylate = (1R,6R)-6-hydroxy-2-succinyl-cyclohexa-2,4-diene-1-carboxylate + pyruvate [RHEA:25597]
Step 4 of 7: o-succinylbenzoate synthase (EC 4.2.1.113). Genes: menC (IM676_00360, A0A7S6RDI1)
  (1R,6R)-6-hydroxy-2-succinyl-cyclohexa-2,4-diene-1-carboxylate = 2-succinylbenzoate + H2O [RHEA:10196]
Step 6 of 7: 1,4-dihydroxy-2-naphthoyl-CoA synthase (EC 4.1.3.36). Genes: menB (IM676_01130, A0A7S6RDS0)
  2-succinylbenzoyl-CoA + H(+) = 1,4-dihydroxy-2-naphthoyl-CoA + H2O [RHEA:26562]
Step 7 of 7: 1,4-dihydroxy-2-naphthoyl-CoA hydrolase (EC 3.1.2.28). Genes: IM676_00345 (A0A7S6TZG4)
  1,4-dihydroxy-2-naphthoyl-CoA + H2O = 1,4-dihydroxy-2-naphthoate + CoA + H(+) [RHEA:26309]
